One subsystem of Chlorella Ohadii GEM (fayazsoleymani/c_ohadii_GEM), a genome-scale metabolic model of Chlorella ohadii: 17 reactions and 23 genes.

reaction | equation | compartment | EC | gene rule | PMID
L-Aspartic acid:oxygen oxidoreductase (deaminating) | L-aspartate + oxygen + H2O → ammonia + hydrogen peroxide + oxaloacetate | cytoplasm | - | KAI7838952.1 | -
UTP:ammonia ligase (ADP-forming) | ammonia + UTP + ATP → phosphoric acid + ADP + CTP | cytoplasm | - | KAI7835726.1 | -
phosphatidylcholine 2-acylhydrolase | Phosphatidylcholine + H2O → Fatty acid + 1-Acyl-sn-glycero-3-phosphocholine | cytoplasm | - | KAI7841834.1 or KAI7843050.1 or KAI7838584.1 or KAI7844766.1 or KAI7838626.1 or KAI7837581.1 or KAI7841330.1 or KAI7845669.1 | -
phosphatidylcholine 1-acylhydrolase | Phosphatidylcholine + H2O → Fatty acid + 2-Acyl-sn-glycero-3-phosphocholine | cytoplasm | - | KAI7836902.1 | -
2-Acyl-sn-glycero-3-phosphocholine acylhydrolase | 2-Acyl-sn-glycero-3-phosphocholine + H2O → Fatty acid + sn-Glycero-3-phosphocholine | cytoplasm | - | KAI7839863.1 or KAI7839106.1 | -
phosphatidylethanolamine 2-acylhydrolase | Phosphatidylethanolamine + H2O → Fatty acid + 1-Acyl-sn-glycero-3-phosphoethanolamine | cytoplasm | - | KAI7841834.1 or KAI7843050.1 or KAI7838584.1 or KAI7844766.1 or KAI7838626.1 or KAI7837581.1 or KAI7841330.1 or KAI7845669.1 | -
Cortisol delta5-delat4-isomerase; | 11beta,17alpha,21-Trihydroxypregnenolone + NAD+ → cortisol + NADH + H+ | lysosomeVacuole | - | KAI7840315.1 | -
(S)-Methylmalonate semialdehyde:oxygen oxidoreductase | methylmalonate + hydrogen peroxide → oxygen + H2O + (S)-methylmalonate-semialdehyde | cytoplasm | - | KAI7844612.1 | -
(5-glutamyl)-peptide:amino-acid 5-glutamyltransferase | L-glutamate + 3-cyano-L-alanine → gamma-Glutamyl-beta-cyanoalanine + H2O | mitochondrion | - | KAI7838520.1 | -
acyl-CoA:1-acyl-sn-glycero-3-phosphoinositol O-acyltransferase | Acyl-CoA + 1-Acylglycerophosphoinositol → 1-Phosphatidyl-D-myo-inositol + CoA | endoplasmicReticulum | - | KAI7837279.1 | -
acyl-CoA:1-acyl-sn-glycero-3-phosphoserine O-acyltransferase | Acyl-CoA + 1-Acyl-sn-glycero-3-phosphoserine → CoA + Phosphatidylserine | endoplasmicReticulum | - | KAI7837279.1 | -
acyl-CoA:1-acyl-sn-glycero-3-phosphoglycerol O-acyltransferase | Acyl-CoA + 1-Acyl-sn-glycero-3-phosphoglycerol → Phosphatidylglycerol + CoA | endoplasmicReticulum | - | KAI7837279.1 or KAI7842578.1 | -
R09037 | Monolysocardiolipin + Acyl-CoA → Cardiolipin + CoA | cytoplasm | - | KAI7837385.1 or KAI7842619.1 | -
cardiolipin acylhydrolase | H2O + Cardiolipin → Fatty acid + Monolysocardiolipin | mitochondrion | - | KAI7842294.1 | -
S-adenosyl-L-methionine:1,2-diacyl-sn-glycerol 3-amino-3-carboxypropyltransferase | S-adenosyl-L-methionine + 1,2-Diacyl-sn-glycerol → Diacylglycerylhomoserine + S-methyl-5'-thioadenosine | cytoplasm | - | KAI7839519.1 | -
S-adenosylmethionine:diacylglycerylhomoserine N-methyltransferase (diacylglyceryl-N,N,N-trimethylhomoserine-forming) | Diacylglycerylhomoserine + 3 S-adenosyl-L-methionine → 3 S-adenosyl-L-homocysteine + Diacylglyceryl-N,N,N-trimethylhomoserine | cytoplasm | - | KAI7839519.1 | -
S-adenosyl-L-methionine:xanthohumol 4-O-methyltransferase | xanthohumol + S-adenosyl-L-methionine → S-adenosyl-L-homocysteine + 4-O-Methylxanthohumol | cytoplasm | - | KAI7836602.1 | -

Genes: KAI7838952.1, KAI7835726.1, KAI7841834.1, KAI7843050.1, KAI7838584.1, KAI7844766.1, KAI7838626.1, KAI7837581.1, KAI7841330.1, KAI7845669.1, KAI7836902.1, KAI7839863.1, KAI7839106.1, KAI7840315.1, KAI7844612.1, KAI7838520.1, KAI7837279.1, KAI7842578.1, KAI7837385.1, KAI7842619.1, KAI7842294.1, KAI7839519.1, KAI7836602.1

Subsystem: Glycerophospholipid metabolism